Carbohydrate-active enzymes of one genome, by CAZy family (locus or protein name [GenBank protein]).
Glycoside Hydrolases (GH) in 38 proteins; GlycosylTransferases (GT) in 24 proteins; Polysaccharide Lyases (PL) in 1 proteins; Carbohydrate Esterases (CE) in 3 proteins; Carbohydrate-Binding Modules (CBM) in 8 proteins

GH1
  HNY42_09025 [QNR21070.1]
  HNY42_08990 (AscB) [QNR21063.1]
  HNY42_07990 [QNR22390.1]
  HNY42_03130 [QNR19979.1]
GH3
  HNY42_08455 [QNR20963.1]
  HNY42_07600 (NagZ) [QNR20805.1]
  HNY42_01090 [QNR19637.1]
GH4
  HNY42_08825 [QNR22395.1]
GH13
  HNY42_15215 (TreC) [QNR22238.1]
  HNY42_05855 [QNR20473.1]
  HNY42_14450 [QNR22093.1]
  HNY42_05345 [QNR20378.1]
  HNY42_02800 [QNR19915.1]
  HNY42_10485 [QNR21334.1]
  HNY42_06445 (AmyS) [QNR20586.1]
GH16+CBM4+CBM4+CBM4
  HNY42_03135 [QNR19980.1]
GH23
  HNY42_15820 [QNR22466.1]
GH31
  HNY42_07880 [QNR20859.1]
GH32
  HNY42_05125 [QNR20338.1]
GH36
  HNY42_03385 [QNR20028.1]
GH42
  HNY42_10080 [QNR21260.1]
  HNY42_03380 [QNR20027.1]
GH43
  HNY42_08060 [QNR20890.1]
  HNY42_08025 [QNR20883.1]
  HNY42_08065 [QNR20891.1]
GH51
  HNY42_08045 [QNR20887.1]
GH57
  HNY42_05900 [QNR20481.1]
GH65
  HNY42_05355 [QNR20380.1]
GH70
  HNY42_14925 [QNR22183.1]
GH73
  HNY42_06300 [QNR20557.1]
  HNY42_14500 [QNR22103.1]
GH170
  HNY42_08475 [QNR20967.1]
GHnc
  HNY42_07890 [QNR20861.1]
GT2
  HNY42_13240 [QNR21865.1]
  HNY42_12485 [QNR21719.1]
  HNY42_00220 [QNR19468.1]
  HNY42_05580 [QNR20423.1]
  HNY42_16070 [QNR22515.1]
  HNY42_15725 [QNR22540.1]
  HNY42_05285 [QNR20367.1]
GT4
  HNY42_15415 [QNR22276.1]
  HNY42_05595 [QNR20425.1]
  HNY42_02350 [QNR19830.1]
  HNY42_14605 [QNR22121.1]
  HNY42_14850 (fragment) [QNR22443.1]
  HNY42_10705 (BshA) [QNR21377.1]
  HNY42_05590 [QNR22369.1]
GT5
  HNY42_04940 (GlgA) [QNR20303.1]
GT26
  HNY42_00500 [QNR19523.1]
GT28
  HNY42_11600 (MurG) [QNR21552.1]
GT35
  HNY42_04945 [QNR20304.1]
GT51
  HNY42_04925 [QNR20300.1]
  HNY42_12945 [QNR21807.1]
  HNY42_10620 [QNR21361.1]
GT119
  HNY42_11760 [QNR21582.1]
  HNY42_11990 [QNR21627.1]
GTnc
  HNY42_14825 [QNR22165.1]
PL9
  HNY42_09375 [QNR21133.1]
CE4
  HNY42_04055 [QNR20153.1]
CE4+CBM50+CBM50
  HNY42_03975 [QNR20137.1]
CE9
  HNY42_03890 (NagA) [QNR20121.1]
CBM34+GH13
  HNY42_05325 [QNR20374.1]
  HNY42_10245 [QNR21290.1]
CBM41+CBM41+CBM48+GH13
  HNY42_05640 (PulA) [QNR20434.1]
CBM48+GH13
  HNY42_13085 (PulA) [QNR21835.1]
  HNY42_00325 (PulA) [QNR19489.1]

Together, these records describe Exiguobacterium sp. Helios.